One subsystem of 1796606.3 (emmamglass/ProbioticsAndWomensHealth), a genome-scale metabolic model of Cupriavidus nantongensis: 27 reactions and 37 genes.
The model file names no subsystems; reactions are grouped by the subsystem or pathway that their identifiers have in BiGG, VMH, KEGG or MetaCyc, so a group may be only a fragment of its pathway.
Gene identifiers with a prefix, such as rme:Rmet_5110, appear to be sequence matches in KEGG and can belong to other species.

1. 3-Hydroxyacyl-Coa Dehydrogenase (C16:0), EC 1.1.1.211, 1.1.1.35
   3-Oxopalmitoyl-CoA + NADH + H+ <-> (S)-3-Hydroxyhexadecanoyl-CoA + NAD  (cytosol)
   Genes: rme:Rmet_5110 or fpt:BZ13_767 or reh:H16_A0461 or cpau:EHF44_27625 or azl:AZL_a10860 or cbw:RR42_s3042 or cti:RALTA_A1467

2. Enoyl-Coa Hydratase (C16:0), EC 4.2.1.17, 4.2.1.74
   (S)-3-Hydroxyhexadecanoyl-CoA <-> H2O + (2E)-Hexadecenoyl-CoA  (cytosol)
   Genes: anx:ACH33_09500 or cti:RALTA_A0085 or reh:H16_A3307 or dex:HWD60_13890 or mbd:MEBOL_003208 or tmo:TMO_2422 or cbw:RR42_s1904 or cti:RALTA_A1582 or ptx:ABW99_01825

3. Hexadecanoyl-Coa:Nadp+ Trans-2-Oxidoreductase;, EC 1.3.1.38, 1.3.1.8
   NADPH + H+ + (2E)-Hexadecenoyl-CoA <-> NADP + Palmitoyl-CoA  (cytosol)
   Genes: amu:Amuc_1190

4. Palmitoyl-Coa Deacylase, EC 3.1.2.2, 3.1.2.22
   H2O + Palmitoyl-CoA -> CoA + H+ + Palmitate  (cytosol)
   Genes: ote:Oter_2656 or anb:ANA_C11553 or mic:Mic7113_1996

5. 3-Hydroxyacyl-Coa Dehydrogenase (C10:0), EC 1.1.1.211, 1.1.1.35
   3-Oxodecanoyl-CoA + NADH + H+ <-> (S)-Hydroxydecanoyl-CoA + NAD  (cytosol)
   Genes: rme:Rmet_5110 or fpt:BZ13_767 or reh:H16_A0461 or cpau:EHF44_27625 or azl:AZL_a10860 or cbw:RR42_s3042 or cti:RALTA_A1467

6. Enoyl-Coa Hydratase (C10:0), EC 4.2.1.17, 4.2.1.74
   (S)-Hydroxydecanoyl-CoA <-> H2O + (2E)-Decenoyl-CoA  (cytosol)
   Genes: anx:ACH33_09500 or cti:RALTA_A0085 or reh:H16_A3307 or dex:HWD60_13890 or mbd:MEBOL_003208 or tmo:TMO_2422 or cbw:RR42_s1904 or cti:RALTA_A1582 or ptx:ABW99_01825

7. Trans-Dec-2-Enoyl-Coa Reductase, EC 1.3.1.38, 1.3.1.8
   NADPH + H+ + (2E)-Decenoyl-CoA <-> NADP + Decanoyl-CoA  (cytosol)
   Genes: amu:Amuc_1190

8. 3-ketoacyl-CoA thiolase, EC 2.3.1.16
   CoA + 3-Oxododecanoyl-CoA <-> Acetyl-CoA + Decanoyl-CoA  (cytosol)
   Genes: hyr:BSY239_2778 or cti:RALTA_A1580 or cti:RALTA_B0208 or rpj:N234_02240

9. Acetyl-Coa C-Acyltransferase, Putative / 3-Ketoacyl-Coa Thiolase, Putative, EC 2.3.1.16, 2.3.1.9
   Acetyl-CoA + Butyryl-CoA <-> CoA + 3-Oxohexanoyl-CoA  (cytosol)
   Genes: cuh:BJN34_36425 or cti:RALTA_B0598 or hyr:BSY239_2778 or cti:RALTA_A1209 or reh:H16_A2148 or cti:RALTA_A1359 or cti:RALTA_A1580 or cti:RALTA_B0208 or cti:RALTA_A1351 or cti:RALTA_A0113 or cti:RALTA_A1469 or cti:RALTA_B1528 or azl:AZL_a10870 or rpj:N234_02240

10. 3-Hydroxyacyl-Coa Dehydrogenase (C6:0), EC 1.1.1.211, 1.1.1.35
   3-Oxohexanoyl-CoA + NADH + H+ <-> (S)-Hydroxyhexanoyl-CoA + NAD  (cytosol)
   Genes: rme:Rmet_5110 or fpt:BZ13_767 or reh:H16_A0461 or cpau:EHF44_27625 or azl:AZL_a10860 or cbw:RR42_s3042 or cti:RALTA_A1467

11. Enoyl-Coa Hydratase (C6:0), EC 4.2.1.-, 4.2.1.17, 4.2.1.74
   (S)-Hydroxyhexanoyl-CoA <-> H2O + (2E)-Hexenoyl-CoA  (cytosol)
   Genes: anx:ACH33_09500 or cti:RALTA_A0085 or reh:H16_A3307 or dex:HWD60_13890 or mbd:MEBOL_003208 or tmo:TMO_2422 or cbw:RR42_s1904 or cti:RALTA_A1582 or ptx:ABW99_01825

12. Trans-Hex-2-Enoyl-Coa Reductase, EC 1.3.1.38, 1.3.1.8
   NADPH + H+ + (2E)-Hexenoyl-CoA <-> NADP + Hexanoyl-CoA  (cytosol)
   Genes: amu:Amuc_1190

13. Acetyl-Coa C-Acyltransferase, Putative / 3-Ketoacyl-Coa Thiolase, Putative, EC 2.3.1.16
   Acetyl-CoA + Hexanoyl-CoA <-> CoA + 3-Oxooctanoyl-CoA  (cytosol)
   Genes: hyr:BSY239_2778 or cti:RALTA_A1580 or cti:RALTA_B0208 or rpj:N234_02240

14. 3-Hydroxyacyl-Coa Dehydrogenase (C8:0), EC 1.1.1.211, 1.1.1.35
   3-Oxooctanoyl-CoA + NADH + H+ <-> (S)-Hydroxyoctanoyl-CoA + NAD  (cytosol)
   Genes: rme:Rmet_5110 or fpt:BZ13_767 or reh:H16_A0461 or cpau:EHF44_27625 or azl:AZL_a10860 or cbw:RR42_s3042 or cti:RALTA_A1467

15. Enoyl-Coa Hydratase (C8:0), EC 4.2.1.17, 4.2.1.74
   (S)-Hydroxyoctanoyl-CoA <-> H2O + (2E)-Octenoyl-CoA  (cytosol)
   Genes: anx:ACH33_09500 or cti:RALTA_A0085 or reh:H16_A3307 or dex:HWD60_13890 or mbd:MEBOL_003208 or tmo:TMO_2422 or cbw:RR42_s1904 or cti:RALTA_A1582 or ptx:ABW99_01825

16. Trans-Oct-2-Enoyl-Coa Reductase, EC 1.3.1.38, 1.3.1.8
   NADPH + H+ + (2E)-Octenoyl-CoA <-> NADP + Octanoyl-CoA  (cytosol)
   Genes: amu:Amuc_1190

17. 3-ketoacyl-CoA thiolase, EC 2.3.1.16
   CoA + 3-Oxodecanoyl-CoA <-> Acetyl-CoA + Octanoyl-CoA  (cytosol)
   Genes: hyr:BSY239_2778 or cti:RALTA_A1580 or cti:RALTA_B0208 or rpj:N234_02240

18. 3-ketoacyl-CoA thiolase, EC 2.3.1.155, 2.3.1.16
   CoA + 3-Oxopalmitoyl-CoA <-> Acetyl-CoA + Myristoyl-CoA  (cytosol)
   Genes: hyr:BSY239_2778 or cti:RALTA_A1580 or cti:RALTA_B0208 or rpj:N234_02240

19. 3-ketoacyl-CoA thiolase, EC 2.3.1.16
   CoA + 3-Oxotetradecanoyl-CoA <-> Acetyl-CoA + Lauroyl-CoA  (cytosol)
   Genes: hyr:BSY239_2778 or cti:RALTA_A1580 or cti:RALTA_B0208 or rpj:N234_02240

20. NADPH-dependent trans-2-enoyl-CoA reductase, EC 1.3.1.38, 1.3.1.8
   NADP + Lauroyl-CoA <-> NADPH + H+ + (2E)-Dodecenoyl-CoA  (cytosol)
   Genes: amu:Amuc_1190

21. Enoyl-Coa Hydratase (C12:0), EC 4.2.1.17, 4.2.1.74
   (S)-3-Hydroxydodecanoyl-CoA <-> H2O + (2E)-Dodecenoyl-CoA  (cytosol)
   Genes: anx:ACH33_09500 or cti:RALTA_A0085 or reh:H16_A3307 or dex:HWD60_13890 or mbd:MEBOL_003208 or tmo:TMO_2422 or cbw:RR42_s1904 or cti:RALTA_A1582 or ptx:ABW99_01825

22. Trans-Tetradec-2-Enoyl-Coa Reductase, EC 1.3.1.38, 1.3.1.8
   NADPH + H+ + (2E)-Tetradecenoyl-CoA <-> NADP + Myristoyl-CoA  (cytosol)
   Genes: amu:Amuc_1190

23. 3-Hydroxyacyl-Coa Dehydrogenase (C12:0), EC 1.1.1.211, 1.1.1.35
   3-Oxododecanoyl-CoA + NADH + H+ <-> (S)-3-Hydroxydodecanoyl-CoA + NAD  (cytosol)
   Genes: rme:Rmet_5110 or fpt:BZ13_767 or reh:H16_A0461 or cpau:EHF44_27625 or azl:AZL_a10860 or cbw:RR42_s3042 or cti:RALTA_A1467

24. 3-Hydroxyacyl-Coa Dehydrogenase (C14:0), EC 1.1.1.211, 1.1.1.35
   3-Oxotetradecanoyl-CoA + NADH + H+ <-> (S)-3-Hydroxytetradecanoyl-CoA + NAD  (cytosol)
   Genes: rme:Rmet_5110 or fpt:BZ13_767 or reh:H16_A0461 or cpau:EHF44_27625 or azl:AZL_a10860 or cbw:RR42_s3042 or cti:RALTA_A1467

25. Enoyl-Coa Hydratase (C14:0), EC 4.2.1.17, 4.2.1.74
   (S)-3-Hydroxytetradecanoyl-CoA <-> H2O + (2E)-Tetradecenoyl-CoA  (cytosol)
   Genes: anx:ACH33_09500 or cti:RALTA_A0085 or reh:H16_A3307 or dex:HWD60_13890 or mbd:MEBOL_003208 or tmo:TMO_2422 or cbw:RR42_s1904 or cti:RALTA_A1582 or ptx:ABW99_01825

26. (3S)-3-Hydroxyacyl-CoA hydro-lyase, EC 4.2.1.-, 4.2.1.134, 4.2.1.17
   (S)-3-Hydroxyacyl-CoA <-> trans-2-Enoyl-CoA + H2O  (cytosol)
   Genes: dex:HWD60_13890

27. (3R)-3-Hydroxyacyl-CoA:NADP+ oxidoreductase, EC 1.1.1.330, 1.1.1.36
   (R)-3-Hydroxyacyl-CoA + NADP <-> 3-Oxoacyl-CoA + NADPH + H+  (cytosol)
   Genes: cuh:BJN34_11080 or tmz:Tmz1t_1025 or cti:RALTA_A1352

Subsystem: Fatty acid elongation